Pathway: Hormone signaling - Bombus impatiens (common eastern bumble bee)
KEGG pathway bim04081
Organism: Bombus impatiens (common eastern bumble bee) (Eukaryotes > Animals > Insects > Hymenoptera)
The steps and any description are KEGG's general ones. This genome's genes are matched to them by orthology.
Class: Environmental Information Processing > Signaling molecules and interaction

Interactions and regulation (reference wiring, genes placed by orthology):
  Galphaq group (Galphaq, Gbeta13F, Gbeta5, Ggamma30A) activates Plc21C/100740167 [PLCB]/100745742 [PLCB].
  Urodilatin activates 100742253 [NPR1]/100743023 [NPR1].
  100742253 [NPR1]/100743023 [NPR1] activates 3',5'-Cyclic GMP.
  3',5'-Cyclic GMP activates for.
  Dh44-R1 activates Galphaq group, Galphai group (Galphai, Galphao, Gbeta13F, Gbeta5, Ggamma30A) and Galphas group (Galphas, Gbeta13F, Gbeta5, Ggamma30A).
  Galphas group activates Adcy2 group (Adcy2, Ac3, Adcy8, Ac13E, 100747315 [ADCY5]).
  Adcy2 group activates 3',5'-Cyclic AMP.
  3',5'-Cyclic AMP activates Pka-C1/105682024 [PKA].
  Galphai group inhibits Adcy2 group.
  100742013 [HCRTR2] activates Galphaq group and Galphas group.
  Dopamine activates Dop1, Dop2R and the complex of Dop1 + Dop2R.
  Dop2R activates Galphai group.
  Dop1 activates Galphas group.
  Dop1 activates Galphaq group.
  Dop1 binds Dop2R.
  Galphai group activates Nos.
  112211977 [INS] activates InR-2/100744431 [INSR].
  InR-2/100744431 [INSR] activates chico.
  chico activates Pi3K92E/Pi3K21B.
  hop activates Stat92E.
  ETHR activates Galphas group and Galphaq group.
  cta group (cta, Gbeta13F, Gbeta5, Ggamma30A) activates Rho1.
  Src64B activates Pi3K92E/Pi3K21B.
  100745707 [PTH1R]/100749883 [PTH1R] activates Galphaq group and Galphas group.

Genes:
  Galphaq (100743887): guanine nucleotide-binding protein G(q) subunit alpha [K04634]
  Gbeta13F (100745642): guanine nucleotide-binding protein G(I)/G(S)/G(T) subunit beta-1 isoform X1 [K04536]
  Gbeta5 (100748806): guanine nucleotide-binding protein subunit beta-5 [K04539]
  Ggamma30A (100740067): guanine nucleotide-binding protein subunit gamma-e [K04547]
  100740167: 1-phosphatidylinositol 4,5-bisphosphate phosphodiesterase isoform X2 [K05858; EC 3.1.4.11]
  Plc21C (100741416): 1-phosphatidylinositol 4,5-bisphosphate phosphodiesterase classes I and II isoform X1 [K05858; EC 3.1.4.11]
  100745742: 1-phosphatidylinositol 4,5-bisphosphate phosphodiesterase [K05858; EC 3.1.4.11]
  Galphas (100743421): guanine nucleotide-binding protein G(s) subunit alpha isoform X1 [K04632]
  Adcy2 (100745521): adenylate cyclase type 2 isoform X1 [K08042; EC 4.6.1.1]
  Ac3 (100743487): adenylate cyclase type 3 [K08043; EC 4.6.1.1]
  100747315: adenylate cyclase type 6 isoform X1 [K08045; EC 4.6.1.1]
  Adcy8 (100741339): adenylate cyclase type 8 isoform X1 [K08048; EC 4.6.1.1]
  Ac13E (100746561): adenylate cyclase type 9 isoform X1 [K08049; EC 4.6.1.1]
  Pka-C1 (100746977): cAMP-dependent protein kinase catalytic subunit [K04345; EC 2.7.11.11]
  105682024: cAMP-dependent protein kinase catalytic subunit-like [K04345; EC 2.7.11.11]
  Galphai (100749490): guanine nucleotide-binding protein G(i) subunit alpha [K04630]
  Galphao (100742795): guanine nucleotide-binding protein G(o) subunit alpha isoform X1 [K04534]
  Dh44-R1 (100745667): diuretic hormone receptor isoform X1 [K04578]
  100742013: orexin receptor type 2-like isoform X1 [K04239]
  hop (100745315): tyrosine-protein kinase hopscotch [K04447; EC 2.7.10.2]
  Stat92E (100743540): signal transducer and activator of transcription 5B isoform X1 [K11224]
  kar (100748369): monocarboxylate transporter 10 isoform X4 [K08187]
  Src64B (100750118): tyrosine-protein kinase Src64B isoform X2 [K05704; EC 2.7.10.2]
  100745707: secretin receptor [K04585]
  100749883: parathyroid hormone/parathyroid hormone-related peptide receptor-like isoform X3 [K04585]
  100742253: atrial natriuretic peptide receptor 1-like isoform X1 [K12323; EC 4.6.1.2]
  100743023: atrial natriuretic peptide receptor 1 isoform X2 [K12323; EC 4.6.1.2]
  for (100744786): cGMP-dependent protein kinase, isozyme 2 forms cD4/T1/T3A/T3B isoform X1 [K07376; EC 2.7.11.12]
  Dop1 (100743009): dopamine receptor 1 isoform X2 [K04144]
  Dop2R (100740284): dopamine D2-like receptor isoform X2 [K04145]
  Nos (100749227): nitric oxide synthase, salivary gland [K13240; EC 1.14.13.39]
  105680848: insulin-like growth factor I, juvenile form [K05459]
  chico (100742603): insulin receptor substrate 1-B isoform X3 [K16172]
  Pi3K92E (100748255): phosphatidylinositol 4,5-bisphosphate 3-kinase catalytic subunit delta isoform [K00922; EC 2.7.1.153]
  Pi3K21B (100743083): uncharacterized protein LOC100743083 isoform X1 [K02649]
  112211977: LIRP-like [K04526]
  100744431: insulin-like peptide receptor isoform X1 [K04527; EC 2.7.10.1]
  InR-2 (100748223): insulin-like peptide receptor isoform X1 [K04527; EC 2.7.10.1]
  ETHR (100749922): growth hormone secretagogue receptor type 1 isoform X1 [K04284]
  cta (100745931): guanine nucleotide-binding protein subunit alpha homolog [K04346]
  Rho1 (100740548): ras-like GTP-binding protein Rho1 isoform X1 [K04513]
  sax (100742109): activin receptor type-1 isoform X1 [K04675; EC 2.7.11.30]
  tkv (100747692): bone morphogenetic protein receptor type-1B isoform X1 [K13578; EC 2.7.11.30]
  Med (100745462): mothers against decapentaplegic homolog 4 isoform X1 [K04501]
  AdipoR (100745797): adiponectin receptor protein [K07297]
  Lkb1 (100745043): serine/threonine-protein kinase STK11 isoform X1 [K07298; EC 2.7.11.1]
  Crzr (100741811): gonadotropin-releasing hormone receptor isoform X2 [K28250]
  AkhR (100744082): gonadotropin-releasing hormone II receptor [K28251]
